ecMitoYeast_batch (mitoYeast-GEM): Biosynthesis of antibiotics (part 1 of 3)
Organism: Saccharomyces cerevisiae S288C
534 reactions and 219 genes.

- (2S)-2-isopropyl-3-oxosuccinate + H+ + 2.2474e-07 holo_prot_P47176 → 4-methyl-2-oxopentanoate + CO2 in the cytoplasm. 2-oxo-4-methyl-3-carboxypentanoate decarboxylation (No1), encoded by BAT2 [YJR148W].
- 4-methyl-2-oxopentanoate + H+ + 3.268e-05 holo_prot_Q07471 → 3-methylbutanal + CO2 in the cytoplasm. 4-methyl-2-oxopentanoate decarboxylase (No1), encoded by THI3 [YDL080C].
- 3-methylbutanal + H+ + NADH → pmet_r_0179 in the cytoplasm. aldehyde dehydrogenase (isoamyl alcohol, NAD) (arm), encoded by ADH5 [YBR145W] or SFA1 [YDL168W] or ADH1 [YOL086C].
- 3.1281e-05 holo_prot_P38113 + pmet_r_0179 → isoamylol + NAD in the cytoplasm. aldehyde dehydrogenase (isoamyl alcohol, NAD) (No1), encoded by ADH5 [YBR145W].
- 8.0515e-06 holo_prot_P32771 + pmet_r_0179 → isoamylol + NAD in the cytoplasm. aldehyde dehydrogenase (isoamyl alcohol, NAD) (No2), encoded by SFA1 [YDL168W].
- 3.0864e-07 holo_prot_P00330 + pmet_r_0179 → isoamylol + NAD in the cytoplasm. aldehyde dehydrogenase (isoamyl alcohol, NAD) (No3), encoded by ADH1 [YOL086C].
- 3-methylbutanal + H+ + NADPH → pmet_r_0181 in the cytoplasm. aldehyde dehydrogenase (isoamyl alcohol, NADP) (arm), encoded by ADH7 [YCR105W] or ADH6 [YMR318C].
- 2.8993e-08 holo_prot_P25377 + pmet_r_0181 → isoamylol + NADP(+) in the cytoplasm. aldehyde dehydrogenase (isoamyl alcohol, NADP) (No1), encoded by ADH7 [YCR105W].
- acetaldehyde + H2O + NADP(+) + 1.2626e-05 holo_prot_P54115 → acetate + 2 H+ + NADPH in the cytoplasm. aldehyde dehydrogenase (acetaldehyde, NADP) (No1), encoded by ALD6 [YPL061W].
- acetate + ATP + CoA → pmet_r_0112 in the cytoplasm. acetyl-CoA synthetase (arm), encoded by ACS1 [YAL054C] or ACS2 [YLR153C].
- 4.4516e-06 holo_prot_Q01574 + pmet_r_0112 → acetyl-CoA + AMP + diphosphate in the cytoplasm. acetyl-CoA synthetase (No1), encoded by ACS1 [YAL054C].
- 2 acetyl-CoA + 3.0864e-07 holo_prot_P41338 → acetoacetyl-CoA + CoA in the cytoplasm. acetyl-CoA C-acetyltransferase (No1), encoded by ERG10 [YPL028W].
- acetoacetyl-CoA + acetyl-CoA + H2O + 0.00066934 holo_prot_P54839 → 3-hydroxy-3-methylglutaryl-CoA + CoA + H+ in the cytoplasm. hydroxymethylglutaryl CoA synthase (No1), encoded by ERG13 [YML126C].
- 3-hydroxy-3-methylglutaryl-CoA + 2 H+ + 2 NADPH → pmet_r_0558 in the cytoplasm. hydroxymethylglutaryl CoA reductase (arm), encoded by HMG2 [YLR450W] or HMG1 [YML075C].
- 6.00259e-06 holo_prot_P12684 + pmet_r_0558 → (R)-mevalonate + CoA + 2 NADP(+) in the cytoplasm. hydroxymethylglutaryl CoA reductase (No1), encoded by HMG2 [YLR450W].
- (R)-mevalonate + ATP + 1.2684e-05 holo_prot_P07277 → (R)-5-phosphomevalonic acid + ADP + H+ in the cytoplasm. mevalonate kinase (atp) (No1), encoded by ERG12 [YMR208W].
- (R)-5-phosphomevalonic acid + ATP + 8.1699e-05 holo_prot_P24521 → (R)-5-diphosphomevalonic acid + ADP in the cytoplasm. phosphomevalonate kinase (No1), encoded by ERG8 [YMR220W].
- (R)-5-diphosphomevalonic acid + ATP + 5.6689e-05 holo_prot_P32377 → ADP + CO2 + isopentenyl diphosphate + phosphate in the cytoplasm. mevalonate pyrophoshate decarboxylase (No1), encoded by MVD1 [YNR043W].
- isopentenyl diphosphate + prenyl diphosphate(3-) + 0.00025253 holo_prot_P08524 → diphosphate + geranyl diphosphate in the cytoplasm. dimethylallyltranstransferase (No1), encoded by ERG20 [YJL167W].
- geranyl diphosphate + isopentenyl diphosphate + 0.00025253 holo_prot_P08524 → farnesyl diphosphate + diphosphate in the cytoplasm. geranyltranstransferase (No1), encoded by ERG20 [YJL167W].
- farnesyl diphosphate + isopentenyl diphosphate + 8.4175e-05 holo_prot_Q12051 → geranylgeranyl diphosphate + diphosphate in the cytoplasm. farnesyltranstransferase (No1), encoded by BTS1 [YPL069C].
- 2 farnesyl diphosphate + H+ + NADPH + 0.00016835 holo_prot_P29704 → 2 diphosphate + NADP(+) + squalene in the cytoplasm. squalene synthase (No1), encoded by ERG9 [YHR190W].
- H2O + indol-3-ylacetaldehyde + NADP(+) + 1.2626e-05 holo_prot_P54115 → 2 H+ + indole-3-acetate + NADPH in the cytoplasm. aldehyde dehydrogenase (indole-3-acetaldehyde, NADP) (No1), encoded by ALD6 [YPL061W].
- NADP(+) + zymosterol intermediate 1c + 2.3304e-08 holo_prot_P53199 → CO2 + H+ + NADPH + zymosterol intermediate 2 in the cytoplasm. C-3 sterol dehydrogenase (No1), encoded by ERG26 [YGL001C].
- H+ + NADPH + zymosterol intermediate 2 + 0.00038052 holo_prot_Q12452 → NADP(+) + zymosterol in the cytoplasm. C-3 sterol keto reductase (zymosterol) (No1), encoded by ERG27 [YLR100W].
- D-glucose 6-phosphate + NADP(+) + 4.3897e-07 holo_prot_P11412 → 6-O-phosphono-D-glucono-1,5-lactone + H+ + NADPH in the cytoplasm. glucose 6-phosphate dehydrogenase (No1), encoded by ZWF1 [YNL241C].
- 6-O-phosphono-D-glucono-1,5-lactone + H2O → pmet_r_0091 in the cytoplasm. 6-phosphogluconolactonase (arm), encoded by SOL4 [YGR248W] or SOL3 [YHR163W].
- 2.7778e-05 holo_prot_P53315 + pmet_r_0091 → 6-phospho-D-gluconate + H+ in the cytoplasm. 6-phosphogluconolactonase (No1), encoded by SOL4 [YGR248W].
- 6-phospho-D-gluconate + NADP(+) → pmet_r_0889 in the cytoplasm. phosphogluconate dehydrogenase (arm), encoded by GND2 [YGR256W] or GND1 [YHR183W].
- 7.6313e-06 holo_prot_P53319 + pmet_r_0889 → CO2 + D-ribulose 5-phosphate + NADPH in the cytoplasm. phosphogluconate dehydrogenase (No1), encoded by GND2 [YGR256W].
- D-ribulose 5-phosphate + 2.8935e-05 holo_prot_Q12189 → ribose-5-phosphate in the cytoplasm. ribose-5-phosphate isomerase (No1), encoded by RKI1 [YOR095C].
- ATP + ribose-5-phosphate → pmet_r_0916 in the cytoplasm. phosphoribosylpyrophosphate synthetase (arm), encoded by (PRS1 [YKL181W] and PRS2 [YER099C]) or (PRS1 [YKL181W] and PRS3 [YHL011C]) or (PRS1 [YKL181W] and PRS4 [YBL068W]) or (PRS2 [YER099C] and PRS5 [YOL061W]) or (PRS4 [YBL068W] and PRS5 [YOL061W]).
- 0.00042088 holo_prot_P32895 + 0.00042088 holo_prot_P38620 + pmet_r_0916 → AMP + H+ + PRPP in the cytoplasm. phosphoribosylpyrophosphate synthetase (No1), encoded by PRS1 [YKL181W] and PRS2 [YER099C].
- anthranilate + PRPP + 9.5785e-05 holo_prot_P07285 → diphosphate + N-(5-phospho-beta-D-ribosyl)anthranilate in the cytoplasm. anthranilate phosphoribosyltransferase (No1), encoded by TRP4 [YDR354W].
- N-(5-phospho-beta-D-ribosyl)anthranilate + 4.0258e-06 holo_prot_P00912 → 1-(2-carboxyphenylamino)-1-deoxy-D-ribulose 5-phosphate in the cytoplasm. phosphoribosylanthranilate isomerase (No1), encoded by TRP1 [YDR007W].
- 1-(2-carboxyphenylamino)-1-deoxy-D-ribulose 5-phosphate + H+ + 2.5025e-05 holo_prot_P00937 → 1-C-(indol-3-yl)glycerol 3-phosphate + CO2 + H2O in the cytoplasm. indole-3-glycerol-phosphate synthase (No1), encoded by TRP3 [YKL211C].
- 1-C-(indol-3-yl)glycerol 3-phosphate + L-serine + 3.58076e-07 holo_prot_P00931 → glyceraldehyde 3-phosphate + H2O + L-tryptophan in the cytoplasm. tryptophan synthase (indoleglycerol phosphate) (No1), encoded by TRP5 [YGL026C].
- glyceraldehyde 3-phosphate + NAD + phosphate → pmet_r_0486 in the cytoplasm. glyceraldehyde-3-phosphate dehydrogenase (arm), encoded by TDH3 [YGR192C] or TDH1 [YJL052W] or TDH2 [YJR009C].
- 3.0525e-05 holo_prot_P00359 + pmet_r_0486 → 1,3-bisphospho-D-glycerate + H+ + NADH in the cytoplasm. glyceraldehyde-3-phosphate dehydrogenase (No1), encoded by TDH3 [YGR192C].
- 1,3-bisphospho-D-glycerate + 4.8225e-07 holo_prot_P00950 → 2,3-bisphospho-D-glyceric acid + H+ in the cytoplasm. diphosphoglyceromutase (No1), encoded by GPM1 [YKL152C].
- 2,3-bisphospho-D-glyceric acid + H+ + 4.8225e-07 holo_prot_P00950 → 1,3-bisphospho-D-glycerate in the cytoplasm. diphosphoglyceromutase (reversible) (No1), encoded by GPM1 [YKL152C].
- 1,3-bisphospho-D-glycerate + ADP + 5.1757e-07 holo_prot_P00560 → 3-phosphonato-D-glycerate(3-) + ATP in the cytoplasm. phosphoglycerate kinase (No1), encoded by PGK1 [YCR012W].
- 3-phosphonato-D-glycerate(3-) + NAD → pmet_r_0891 in the cytoplasm. phosphoglycerate dehydrogenase (arm), encoded by SER3 [YER081W] or SER33 [YIL074C].
- 8.9318e-07 holo_prot_P40054 + pmet_r_0891 → 3-phospho-hydroxypyruvate + H+ + NADH in the cytoplasm. phosphoglycerate dehydrogenase (No1), encoded by SER3 [YER081W].
- 3-phospho-hydroxypyruvate + L-glutamate + 0.00011156 holo_prot_P33330 → 2-oxoglutarate + 3-phospho-serine in the cytoplasm. phosphoserine transaminase (No1), encoded by SER1 [YOR184W].
- 2-oxoglutarate + L-aspartate + 8.6266e-07 holo_prot_P23542 → L-glutamate + oxaloacetate in the cytoplasm. aspartate transaminase (No1), encoded by AAT2 [YLR027C].
- 2-oxoadipic acid + L-glutamate → pmet_r_0018 in the cytoplasm. 2-aminoadipate transaminase (arm), encoded by YER152C or ARO8 [YGL202W] or BNA3 [YJL060W].
- 1.8038e-07 holo_prot_P10356 + pmet_r_0018 → 2-oxoglutarate + L-2-aminoadipate in the cytoplasm. 2-aminoadipate transaminase (No1), encoded by YER152C.
- 2-oxoglutarate + H+ + L-glutamine + NADH + 3.9683e-06 holo_prot_Q12680 → 2 L-glutamate + NAD in the cytoplasm. glutamate synthase (NADH2) (No1), encoded by GLT1 [YDL171C].
- ATP + L-glutamate + 2.4123e-05 holo_prot_P32264 → ADP + L-gamma-glutamyl phosphate in the cytoplasm. glutamate 5-kinase (No1), encoded by PRO1 [YDR300C].
- H+ + L-gamma-glutamyl phosphate + NADPH + 3.1271e-06 holo_prot_P54885 → L-glutamic 5-semialdehyde + NADP(+) + phosphate in the cytoplasm. glutamate-5-semialdehyde dehydrogenase (No1), encoded by PRO2 [YOR323C].
- isocitrate + NADP(+) + 4.7646e-06 holo_prot_P41939 → 2-oxoglutarate + CO2 + NADPH in the cytoplasm. isocitrate dehydrogenase (NADP) (No1), encoded by IDP2 [YLR174W].
- 2-oxoglutarate + L-isoleucine + 2.584e-07 holo_prot_P47176 → (S)-3-methyl-2-oxopentanoate + L-glutamate in the cytoplasm. isoleucine transaminase (No1), encoded by BAT2 [YJR148W].
- (S)-3-methyl-2-oxopentanoate + H+ → pmet_r_0064 in the cytoplasm. 3-methyl-2-oxopentanoate decarboxylase (arm), encoded by THI3 [YDL080C] or PDC6 [YGR087C] or PDC1 [YLR044C] or PDC5 [YLR134W].
- 4.8733e-07 holo_prot_Q07471 + pmet_r_0064 → 2-methylbutanal + CO2 in the cytoplasm. 3-methyl-2-oxopentanoate decarboxylase (No1), encoded by THI3 [YDL080C].
- 2-methylbutanal + H+ + NADH → pmet_r_0166 in the cytoplasm. aldehyde dehydrogenase (2-methylbutanol, NAD) (arm), encoded by ADH5 [YBR145W] or SFA1 [YDL168W] or ADH1 [YOL086C].
- 3.1281e-05 holo_prot_P38113 + pmet_r_0166 → 2-methylbutanol + NAD in the cytoplasm. aldehyde dehydrogenase (2-methylbutanol, NAD) (No1), encoded by ADH5 [YBR145W].
- 8.0515e-06 holo_prot_P32771 + pmet_r_0166 → 2-methylbutanol + NAD in the cytoplasm. aldehyde dehydrogenase (2-methylbutanol, NAD) (No2), encoded by SFA1 [YDL168W].
- 3.0864e-07 holo_prot_P00330 + pmet_r_0166 → 2-methylbutanol + NAD in the cytoplasm. aldehyde dehydrogenase (2-methylbutanol, NAD) (No3), encoded by ADH1 [YOL086C].
- 2-methylbutanal + H+ + NADPH → pmet_r_0168 in the cytoplasm. aldehyde dehydrogenase (2-methylbutanol, NADP) (arm), encoded by ADH7 [YCR105W] or YPR1 [YDR368W] or ADH6 [YMR318C].
- 4.2735e-05 holo_prot_P25377 + pmet_r_0168 → 2-methylbutanol + NADP(+) in the cytoplasm. aldehyde dehydrogenase (2-methylbutanol, NADP) (No1), encoded by ADH7 [YCR105W].
- NADP(+) + prephenate + 1.0562e-05 holo_prot_P20049 → 3-(4-hydroxyphenyl)pyruvate + CO2 + NADPH in the cytoplasm. prephenate dehydrogenase (NADP) (No1), encoded by TYR1 [YBR166C].
- 3-(4-hydroxyphenyl)pyruvate + L-glutamate + 2.3148e-07 holo_prot_P53090 → 2-oxoglutarate + L-tyrosine in the cytoplasm. tyrosine transaminase (No1), encoded by ARO8 [YGL202W].
- 2-oxoglutarate + erythro-4-hydroxy-L-glutamic acid + 8.6266e-07 holo_prot_P23542 → 4-hydroxy-2-oxoglutarate + L-glutamate in the cytoplasm. L-erythro-4-hydroxyglutamate:2-oxoglutarate aminotransferase (No1), encoded by AAT2 [YLR027C].
- 3-(imidazol-4-yl)-2-oxopropyl dihydrogen phosphate + L-glutamate + 8.9606e-08 holo_prot_P07172 → 2-oxoglutarate + L-histidinol phosphate in the cytoplasm. histidinol-phosphate transaminase (No1), encoded by HIS5 [YIL116W].
- 2-oxoglutarate + L-leucine + 3.0933e-07 holo_prot_P47176 → 4-methyl-2-oxopentanoate + L-glutamate in the cytoplasm. leucine transaminase (No1), encoded by BAT2 [YJR148W].
- 4-methyl-2-oxopentanoate + L-glutamate + 2.584e-07 holo_prot_P47176 → 2-oxoglutarate + L-leucine in the cytoplasm. leucine transaminase (reversible) (No1), encoded by BAT2 [YJR148W].
- 2-oxoglutarate + ornithine + 2.8534e-06 holo_prot_P07991 → L-glutamate + L-glutamic 5-semialdehyde in the cytoplasm. ornithine transaminase (No1), encoded by CAR2 [YLR438W].
- H+ + L-allysine + L-glutamate + NADPH + 8.4748e-07 holo_prot_P38999 → H2O + L-saccharopine + NADP(+) in the cytoplasm. saccharopine dehydrogenase (NADP, L-glutamate forming) (No1), encoded by LYS9 [YNR050C].
- H2O + L-saccharopine + NAD + 1.4775e-05 holo_prot_P38998 → 2-oxoglutarate + H+ + L-lysine + NADH in the cytoplasm. saccharopine dehydrogenase (NAD, L-lysine forming) (No1), encoded by LYS1 [YIR034C].
- 2-oxoglutarate + L-phenylalanine + 2.3148e-07 holo_prot_P53090 → keto-phenylpyruvate + L-glutamate in the cytoplasm. phenylalanine transaminase (No1), encoded by ARO8 [YGL202W].
- keto-phenylpyruvate + L-tryptophan + 7.9365e-07 holo_prot_P38840 → indole-3-pyruvate + L-phenylalanine in the cytoplasm. tryptophan transaminase (No1), encoded by ARO9 [YHR137W].
- H+ + indole-3-pyruvate → pmet_r_0567 in the cytoplasm. indole-3-pyruvate decarboxylase (arm), encoded by PDC6 [YGR087C] or PDC1 [YLR044C] or PDC5 [YLR134W].
- 4.4803e-06 holo_prot_P26263 + pmet_r_0567 → CO2 + indol-3-ylacetaldehyde in the cytoplasm. indole-3-pyruvate decarboxylase (No1), encoded by PDC6 [YGR087C].
- H+ + indol-3-ylacetaldehyde + NADH → pmet_r_0186 in the cytoplasm. aldehyde dehydrogenase (tryptophol, NAD) (arm), encoded by ADH5 [YBR145W] or SFA1 [YDL168W] or ADH1 [YOL086C].
- 3.1281e-05 holo_prot_P38113 + pmet_r_0186 → NAD + tryptophol in the cytoplasm. aldehyde dehydrogenase (tryptophol, NAD) (No1), encoded by ADH5 [YBR145W].
- 8.0515e-06 holo_prot_P32771 + pmet_r_0186 → NAD + tryptophol in the cytoplasm. aldehyde dehydrogenase (tryptophol, NAD) (No2), encoded by SFA1 [YDL168W].
- 3.0864e-07 holo_prot_P00330 + pmet_r_0186 → NAD + tryptophol in the cytoplasm. aldehyde dehydrogenase (tryptophol, NAD) (No3), encoded by ADH1 [YOL086C].
- 1.91571e-06 holo_prot_P06169 + pmet_r_0567 → CO2 + indol-3-ylacetaldehyde in the cytoplasm. indole-3-pyruvate decarboxylase (No2), encoded by PDC1 [YLR044C].
- 4.4803e-06 holo_prot_P16467 + pmet_r_0567 → CO2 + indol-3-ylacetaldehyde in the cytoplasm. indole-3-pyruvate decarboxylase (No3), encoded by PDC5 [YLR134W].
- L-phenylalanine + pyruvate + 2.3148e-07 holo_prot_P38840 → keto-phenylpyruvate + L-alanine in the cytoplasm. phenylalanine transaminase (No1), encoded by ARO9 [YHR137W].
- keto-phenylpyruvate + L-glutamate + 2.3148e-07 holo_prot_P53090 → 2-oxoglutarate + L-phenylalanine in the cytoplasm. phenylalanine transaminase (reversible) (No1), encoded by ARO8 [YGL202W].
- 2-oxoglutarate + L-tryptophan + 7.9365e-07 holo_prot_P53090 → indole-3-pyruvate + L-glutamate in the cytoplasm. tryptophan transaminase (No1), encoded by ARO8 [YGL202W].
- L-glutamate + oxaloacetate + 4.8393e-07 holo_prot_P23542 → 2-oxoglutarate + L-aspartate in the cytoplasm. aspartate transaminase (reversible) (No1), encoded by AAT2 [YLR027C].
- 2-oxoglutarate + L-valine + 2.2474e-07 holo_prot_P47176 → 3-methyl-2-oxobutanoate + L-glutamate in the cytoplasm. valine transaminase (No1), encoded by BAT2 [YJR148W].
- 3-methyl-2-oxobutanoate + H+ → pmet_r_0062 in the cytoplasm. 3-methyl-2-oxobutanoate decarboxylase (arm), encoded by PDC6 [YGR087C] or PDC1 [YLR044C] or PDC5 [YLR134W].
- 4.4803e-06 holo_prot_P26263 + pmet_r_0062 → CO2 + isobutyraldehyde in the cytoplasm. 3-methyl-2-oxobutanoate decarboxylase (No1), encoded by PDC6 [YGR087C].
- H+ + isobutyraldehyde + NADH → pmet_r_0182 in the cytoplasm. aldehyde dehydrogenase (isobutyl alcohol, NAD) (arm), encoded by ADH5 [YBR145W] or SFA1 [YDL168W] or ADH1 [YOL086C].
- 3.1281e-05 holo_prot_P38113 + pmet_r_0182 → isobutanol + NAD in the cytoplasm. aldehyde dehydrogenase (isobutyl alcohol, NAD) (No1), encoded by ADH5 [YBR145W].
- 8.0515e-06 holo_prot_P32771 + pmet_r_0182 → isobutanol + NAD in the cytoplasm. aldehyde dehydrogenase (isobutyl alcohol, NAD) (No2), encoded by SFA1 [YDL168W].
- 3.0864e-07 holo_prot_P00330 + pmet_r_0182 → isobutanol + NAD in the cytoplasm. aldehyde dehydrogenase (isobutyl alcohol, NAD) (No3), encoded by ADH1 [YOL086C].
- H+ + isobutyraldehyde + NADPH → pmet_r_0184 in the cytoplasm. aldehyde dehydrogenase (isobutyl alcohol, NADP) (arm), encoded by ADH7 [YCR105W] or ADH6 [YMR318C].
- 4.2735e-05 holo_prot_P25377 + pmet_r_0184 → isobutanol + NADP(+) in the cytoplasm. aldehyde dehydrogenase (isobutyl alcohol, NADP) (No1), encoded by ADH7 [YCR105W].
- 3.0864e-07 holo_prot_Q04894 + pmet_r_0184 → isobutanol + NADP(+) in the cytoplasm. aldehyde dehydrogenase (isobutyl alcohol, NADP) (No2), encoded by ADH6 [YMR318C].
- 4.4803e-06 holo_prot_P06169 + pmet_r_0062 → CO2 + isobutyraldehyde in the cytoplasm. 3-methyl-2-oxobutanoate decarboxylase (No2), encoded by PDC1 [YLR044C].
- 4.4803e-06 holo_prot_P16467 + pmet_r_0062 → CO2 + isobutyraldehyde in the cytoplasm. 3-methyl-2-oxobutanoate decarboxylase (No3), encoded by PDC5 [YLR134W].
- 3-methyl-2-oxobutanoate + L-glutamate + 2.584e-07 holo_prot_P47176 → 2-oxoglutarate + L-valine in the cytoplasm. valine transaminase (reversible) (No1), encoded by BAT2 [YJR148W].
- 2-oxoglutarate + L-2-aminoadipate → pmet_r_0018_REV in the cytoplasm. 2-aminoadipate transaminase (reversible) (arm), encoded by YER152C or ARO8 [YGL202W] or BNA3 [YJL060W].
- 9.992e-07 holo_prot_P10356 + pmet_r_0018_REV → 2-oxoadipic acid + L-glutamate in the cytoplasm. 2-aminoadipate transaminase (reversible) (No1), encoded by YER152C.
- (S)-3-methyl-2-oxopentanoate + L-glutamate + 2.584e-07 holo_prot_P47176 → 2-oxoglutarate + L-isoleucine in the cytoplasm. isoleucine transaminase (reversible) (No1), encoded by BAT2 [YJR148W].
- 2-oxoglutarate + CO2 + NADPH + 3.858e-06 holo_prot_P41939 → isocitrate + NADP(+) in the cytoplasm. isocitrate dehydrogenase (NADP) (reversible) (No1), encoded by IDP2 [YLR174W].
- isocitrate + 1.9384e-06 holo_prot_P19414 → cis-aconitate + H2O in the cytoplasm. cis-aconitate(3-) to isocitrate (reversible) (No1), encoded by ACO1 [YLR304C].
- cis-aconitate + H2O + 1.9384e-06 holo_prot_P19414 → isocitrate in the cytoplasm. cis-aconitate(3-) to isocitrate (No1), encoded by ACO1 [YLR304C].
- cis-aconitate + H2O + 1.9384e-06 holo_prot_P19414 → citrate in the cytoplasm. citrate to cis-aconitate(3-), cytoplasmic (reversible) (No1), encoded by ACO1 [YLR304C].
- citrate + 1.9384e-06 holo_prot_P19414 → cis-aconitate + H2O in the cytoplasm. citrate to cis-aconitate(3-), cytoplasmic (No1), encoded by ACO1 [YLR304C].
- 2-oxoglutarate + L-tyrosine + 5.5556e-07 holo_prot_P53090 → 3-(4-hydroxyphenyl)pyruvate + L-glutamate in the cytoplasm. tyrosine transaminase (reversible) (No1), encoded by ARO8 [YGL202W].
- 3-(4-hydroxyphenyl)pyruvate + L-alanine + 1.8038e-07 holo_prot_P38840 → L-tyrosine + pyruvate in the cytoplasm. tyrosine transaminase (No1), encoded by ARO9 [YHR137W].
- L-tyrosine + pyruvate + 5.5556e-07 holo_prot_P38840 → 3-(4-hydroxyphenyl)pyruvate + L-alanine in the cytoplasm. tyrosine transaminase (reversible) (No1), encoded by ARO9 [YHR137W].
- glyoxylate + L-alanine + 2.1204e-06 holo_prot_P43567 → L-glycine + pyruvate in the cytoplasm. alanine glyoxylate aminotransferase (No1), encoded by AGX1 [YFL030W].
- 5-phosphoribosylamine + ATP + L-glycine + 3.9683e-05 holo_prot_P07244 → 5-phospho-ribosyl-glycineamide + ADP + H+ + phosphate in the cytoplasm. phosphoribosylglycinamidine synthetase (No1), encoded by ADE57 [YGL234W].
- 10-formyl-THF + 5-phospho-ribosyl-glycineamide + 3.7037e-05 holo_prot_P04161 → 5'-phosphoribosyl-N-formylglycineamide + H+ + THF in the cytoplasm. glycinamide ribotide transformylase (No1), encoded by ADE8 [YDR408C].
- 5'-phosphoribosyl-N-formylglycineamide + ATP + H2O + L-glutamine + 5.48158e-05 holo_prot_P38972 → 5'-phosphoribosyl-N-formylglycineamidine + ADP + H+ + L-glutamate + phosphate in the cytoplasm. 5'-phosphoribosylformyl glycinamidine synthetase (No1), encoded by ADE6 [YGR061C].
- 5'-phosphoribosyl-N-formylglycineamidine + ATP + 3.9683e-05 holo_prot_P07244 → 5'-phosphoribosyl-5-aminoimidazole + ADP + 2 H+ + phosphate in the cytoplasm. phopshoribosylaminoimidazole synthetase (No1), encoded by ADE57 [YGL234W].
- L-serine + THF + 1.8519e-05 holo_prot_P37291 → 5,10-methylenetetrahydrofolate + H2O + L-glycine in the cytoplasm. glycine hydroxymethyltransferase (No1), encoded by SHM2 [YLR058C].
- 5,10-methylenetetrahydrofolate + H2O + L-glycine + 1.7581e-05 holo_prot_P37291 → L-serine + THF in the cytoplasm. glycine hydroxymethyltransferase (reversible) (No1), encoded by SHM2 [YLR058C].
- L-homocysteine + L-serine + 1.292e-05 holo_prot_P32582 → H2O + L-cystathionine in the cytoplasm. cystathionine beta-synthase (No1), encoded by CYS4 [YGR155W].
- H2O + L-cystathionine + 0.00015347 holo_prot_P31373 → 2-oxobutanoate + ammonium + L-cysteine in the cytoplasm. cystathionine g-lyase (No1), encoded by CYS3 [YAL012W].
- L-cysteine + O-acetyl-L-homoserine + 2.2957e-06 holo_prot_P47164 → acetate + H+ + L-cystathionine in the cytoplasm. cystathionine gamma-synthase (No1), encoded by STR2 [YJR130C].
- H+ + L-cystathionine + succinate → pmet_r_0815_REV in the cytoplasm. O-succinylhomoserine lyase (L-cysteine) (reversible) (arm), encoded by HSU1 [YLL058W] or YML082W or CYS3 [YAL012W].
- 2.2957e-06 holo_prot_Q12198 + pmet_r_0815_REV → L-cysteine + O-succinyl-L-homoserine in the cytoplasm. O-succinylhomoserine lyase (L-cysteine) (reversible) (No1), encoded by HSU1 [YLL058W].
- L-cysteine + O-succinyl-L-homoserine → pmet_r_0815 in the cytoplasm. O-succinylhomoserine lyase (L-cysteine) (arm), encoded by HSU1 [YLL058W] or YML082W or CYS3 [YAL012W].
- 2.2957e-06 holo_prot_Q12198 + pmet_r_0815 → H+ + L-cystathionine + succinate in the cytoplasm. O-succinylhomoserine lyase (L-cysteine) (No1), encoded by HSU1 [YLL058W].
- 2.2957e-06 holo_prot_Q04533 + pmet_r_0815 → H+ + L-cystathionine + succinate in the cytoplasm. O-succinylhomoserine lyase (L-cysteine) (No2), encoded by YML082W.
- 0.0018519 holo_prot_P31373 + pmet_r_0815 → H+ + L-cystathionine + succinate in the cytoplasm. O-succinylhomoserine lyase (L-cysteine) (No3), encoded by CYS3 [YAL012W].
- 2.2957e-06 holo_prot_Q04533 + pmet_r_0815_REV → L-cysteine + O-succinyl-L-homoserine in the cytoplasm. O-succinylhomoserine lyase (L-cysteine) (reversible) (No2), encoded by YML082W.
- 0.00015347 holo_prot_P31373 + pmet_r_0815_REV → L-cysteine + O-succinyl-L-homoserine in the cytoplasm. O-succinylhomoserine lyase (L-cysteine) (reversible) (No3), encoded by CYS3 [YAL012W].
- L-serine + 6.9444e-05 holo_prot_P25379 → ammonium + pyruvate in the cytoplasm. L-serine deaminase (No1), encoded by CHA1 [YCL064C].
- H+ + pyruvate → pmet_r_0959 in the cytoplasm. pyruvate decarboxylase (arm), encoded by PDC6 [YGR087C] or PDC1 [YLR044C] or PDC5 [YLR134W].
- 4.4803e-06 holo_prot_P26263 + pmet_r_0959 → acetaldehyde + CO2 in the cytoplasm. pyruvate decarboxylase (No1), encoded by PDC6 [YGR087C].
- 2 acetaldehyde → pmet_r_0095 in the cytoplasm. acetaldehyde condensation (arm), encoded by PDC6 [YGR087C] or PDC1 [YLR044C] or PDC5 [YLR134W].
- 4.4803e-06 holo_prot_P26263 + pmet_r_0095 → (R)-acetoin in the cytoplasm. acetaldehyde condensation (No1), encoded by PDC6 [YGR087C].
- 4.4803e-06 holo_prot_P06169 + pmet_r_0095 → (R)-acetoin in the cytoplasm. acetaldehyde condensation (No2), encoded by PDC1 [YLR044C].
- 4.4803e-06 holo_prot_P16467 + pmet_r_0095 → (R)-acetoin in the cytoplasm. acetaldehyde condensation (No3), encoded by PDC5 [YLR134W].
- acetaldehyde + H+ + pyruvate → pmet_r_0960 in the cytoplasm. pyruvate decarboxylase (acetoin-forming) (arm), encoded by PDC6 [YGR087C] or PDC1 [YLR044C] or PDC5 [YLR134W].
- 4.4803e-06 holo_prot_P26263 + pmet_r_0960 → (R)-acetoin + CO2 in the cytoplasm. pyruvate decarboxylase (acetoin-forming) (No1), encoded by PDC6 [YGR087C].
- 1.91571e-06 holo_prot_P06169 + pmet_r_0960 → (R)-acetoin + CO2 in the cytoplasm. pyruvate decarboxylase (acetoin-forming) (No2), encoded by PDC1 [YLR044C].
- 4.4803e-06 holo_prot_P16467 + pmet_r_0960 → (R)-acetoin + CO2 in the cytoplasm. pyruvate decarboxylase (acetoin-forming) (No3), encoded by PDC5 [YLR134W].
- acetaldehyde + H+ + NADH → pmet_r_2115 in the cytoplasm. alcohol dehydrogenase, (acetaldehyde to ethanol) (arm), encoded by ADH5 [YBR145W] or ADH1 [YOL086C].
- 9.8155e-07 holo_prot_P38113 + pmet_r_2115 → ethanol + NAD in the cytoplasm. alcohol dehydrogenase, (acetaldehyde to ethanol) (No1), encoded by ADH5 [YBR145W].
- ethanol + NAD + 1.9425e-06 holo_prot_P00331 → acetaldehyde + H+ + NADH in the cytoplasm. alcohol dehydrogenase (ethanol to acetaldehyde) (No1), encoded by ADH2 [YMR303C].
- 3.0864e-07 holo_prot_P00330 + pmet_r_2115 → ethanol + NAD in the cytoplasm. alcohol dehydrogenase, (acetaldehyde to ethanol) (No2), encoded by ADH1 [YOL086C].
- 1.91571e-06 holo_prot_P06169 + pmet_r_0959 → acetaldehyde + CO2 in the cytoplasm. pyruvate decarboxylase (No2), encoded by PDC1 [YLR044C].
- 4.4803e-06 holo_prot_P16467 + pmet_r_0959 → acetaldehyde + CO2 in the cytoplasm. pyruvate decarboxylase (No3), encoded by PDC5 [YLR134W].
- phosphoribosyl-formamido-carboxamide + THF → pmet_r_0912_REV in the cytoplasm. phosphoribosylaminoimidazolecarboxamide formyltransferase (reversible) (arm), encoded by ADE16 [YLR028C] or ADE17 [YMR120C].
- 3.23e-05 holo_prot_P54113 + pmet_r_0912_REV → 10-formyl-THF + AICAR in the cytoplasm. phosphoribosylaminoimidazolecarboxamide formyltransferase (reversible) (No1), encoded by ADE16 [YLR028C].
- 10-formyl-THF + AICAR → pmet_r_0912 in the cytoplasm. phosphoribosylaminoimidazolecarboxamide formyltransferase (arm), encoded by ADE16 [YLR028C] or ADE17 [YMR120C].
- 3.23e-05 holo_prot_P54113 + pmet_r_0912 → phosphoribosyl-formamido-carboxamide + THF in the cytoplasm. phosphoribosylaminoimidazolecarboxamide formyltransferase (No1), encoded by ADE16 [YLR028C].
- phosphoribosyl-formamido-carboxamide → pmet_r_0570 in the cytoplasm. inosine monophosphate cyclohydrolase (arm), encoded by ADE16 [YLR028C] or ADE17 [YMR120C].
- 3.23e-05 holo_prot_P54113 + pmet_r_0570 → H2O + IMP in the cytoplasm. inosine monophosphate cyclohydrolase (No1), encoded by ADE16 [YLR028C].
- H2O + IMP → pmet_r_0570_REV in the cytoplasm. inosine monophosphate cyclohydrolase (reversible) (arm), encoded by ADE16 [YLR028C] or ADE17 [YMR120C].
- 3.23e-05 holo_prot_P54113 + pmet_r_0570_REV → phosphoribosyl-formamido-carboxamide in the cytoplasm. inosine monophosphate cyclohydrolase (reversible) (No1), encoded by ADE16 [YLR028C].
- 3.23e-05 holo_prot_P38009 + pmet_r_0570_REV → phosphoribosyl-formamido-carboxamide in the cytoplasm. inosine monophosphate cyclohydrolase (reversible) (No2), encoded by ADE17 [YMR120C].
- 3.23e-05 holo_prot_P38009 + pmet_r_0570 → H2O + IMP in the cytoplasm. inosine monophosphate cyclohydrolase (No2), encoded by ADE17 [YMR120C].
- 3.23e-05 holo_prot_P38009 + pmet_r_0912 → phosphoribosyl-formamido-carboxamide + THF in the cytoplasm. phosphoribosylaminoimidazolecarboxamide formyltransferase (No2), encoded by ADE17 [YMR120C].
- 3.23e-05 holo_prot_P38009 + pmet_r_0912_REV → 10-formyl-THF + AICAR in the cytoplasm. phosphoribosylaminoimidazolecarboxamide formyltransferase (reversible) (No2), encoded by ADE17 [YMR120C].
- keto-phenylpyruvate + L-alanine + 1.8038e-07 holo_prot_P38840 → L-phenylalanine + pyruvate in the cytoplasm. phenylalanine transaminase (reversible) (No1), encoded by ARO9 [YHR137W].
- 9.992e-07 holo_prot_P53090 + pmet_r_0018_REV → 2-oxoadipic acid + L-glutamate in the cytoplasm. 2-aminoadipate transaminase (reversible) (No2), encoded by ARO8 [YGL202W].
- 3.6216e-05 holo_prot_P47039 + pmet_r_0018_REV → 2-oxoadipic acid + L-glutamate in the cytoplasm. 2-aminoadipate transaminase (reversible) (No3), encoded by BNA3 [YJL060W].
- ATP + L-aspartate + L-citrulline + 1.6101e-05 holo_prot_P22768 → (N(omega)-L-arginino)succinic acid + AMP + diphosphate + H+ in the cytoplasm. argininosuccinate synthase (No1), encoded by ARG1 [YOL058W].
- (N(omega)-L-arginino)succinic acid + 9.4805e-08 holo_prot_P04076 → fumarate + L-arginine in the cytoplasm. argininosuccinate lyase (No1), encoded by ARG4 [YHR018C].
- fumarate + H2O + 2.6838e-07 holo_prot_P08417 → (S)-malate in the cytoplasm. fumarase, cytoplasmic (No1), encoded by FUM1 [YPL262W].
- (S)-malate + NAD + 1.5432e-05 holo_prot_P22133 → H+ + NADH + oxaloacetate in the cytoplasm. malate dehydrogenase, cytoplasmic (No1), encoded by MDH2 [YOL126C].
- ATP + oxaloacetate + 4.4803e-06 holo_prot_P10963 → ADP + CO2 + phosphoenolpyruvate in the cytoplasm. phosphoenolpyruvate carboxykinase (No1), encoded by PCK1 [YKR097W].
- D-erythrose 4-phosphate + H2O + phosphoenolpyruvate → pmet_r_0042 in the cytoplasm. 3-deoxy-D-arabino-heptulosonate 7-phosphate synthetase (arm), encoded by ARO4 [YBR249C] or ARO3 [YDR035W].
- 2.2769e-06 holo_prot_P32449 + pmet_r_0042 → 7-phospho-2-dehydro-3-deoxy-D-arabino-heptonic acid + phosphate in the cytoplasm. 3-deoxy-D-arabino-heptulosonate 7-phosphate synthetase (No1), encoded by ARO4 [YBR249C].
- 7-phospho-2-dehydro-3-deoxy-D-arabino-heptonic acid + 8.9606e-07 holo_prot_P08566 → 3-dehydroquinate + phosphate in the cytoplasm. 3-dehydroquinate synthase (No1), encoded by ARO1 [YDR127W].
- 3-dehydroquinate + 8.9606e-07 holo_prot_P08566 → 3-dehydroshikimate + H2O in the cytoplasm. 3-dehydroquinate dehydratase (No1), encoded by ARO1 [YDR127W].
- 3-dehydroshikimate + H+ + NADPH + 2.898e-06 holo_prot_P08566 → NADP(+) + shikimate in the cytoplasm. shikimate dehydrogenase (No1), encoded by ARO1 [YDR127W].
- ATP + shikimate + 4.6296e-06 holo_prot_P08566 → 3-phosphoshikimic acid + ADP + H+ in the cytoplasm. shikimate kinase (No1), encoded by ARO1 [YDR127W].
- 3-phosphoshikimic acid + phosphoenolpyruvate + 8.2672e-06 holo_prot_P08566 → 5-O-(1-carboxyvinyl)-3-phosphoshikimic acid + phosphate in the cytoplasm. 3-phosphoshikimate 1-carboxyvinyltransferase (No1), encoded by ARO1 [YDR127W].
- 5-O-(1-carboxyvinyl)-3-phosphoshikimic acid + 0.00031928 holo_prot_P28777 → chorismate + phosphate in the cytoplasm. chorismate synthase (No1), encoded by ARO2 [YGL148W].
- chorismate + L-glutamine + 0.00047893 holo_prot_P00899 + 0.00047893 holo_prot_P00937 → anthranilate + H+ + L-glutamate + pyruvate in the cytoplasm. anthranilate synthase (No1), encoded by TRP2 [YER090W] and TRP3 [YKL211C].
- chorismate + 7.6947e-07 holo_prot_P32178 → prephenate in the cytoplasm. chorismate mutase (No1), encoded by ARO7 [YPR060C].
- H+ + prephenate + 1.4378e-07 holo_prot_P32452 → CO2 + H2O + keto-phenylpyruvate in the cytoplasm. prephenate dehydratase (No1), encoded by PHA2 [YNL316C].
- 2.2769e-06 holo_prot_P14843 + pmet_r_0042 → 7-phospho-2-dehydro-3-deoxy-D-arabino-heptonic acid + phosphate in the cytoplasm. 3-deoxy-D-arabino-heptulosonate 7-phosphate synthetase (No2), encoded by ARO3 [YDR035W].
- ADP + H+ + phosphoenolpyruvate → pmet_r_0962 in the cytoplasm. pyruvate kinase (arm), encoded by CDC19 [YAL038W] or PYK2 [YOR347C].
- 1.1973e-06 holo_prot_P00549 + pmet_r_0962 → ATP + pyruvate in the cytoplasm. pyruvate kinase (No1), encoded by CDC19 [YAL038W].
- 1.1973e-06 holo_prot_P52489 + pmet_r_0962 → ATP + pyruvate in the cytoplasm. pyruvate kinase (No2), encoded by PYK2 [YOR347C].
- H2O + phosphoenolpyruvate → pmet_r_0366_REV in the cytoplasm. enolase (reversible) (arm), encoded by ERR2 [YPL281C] or ENO1 [YGR254W] or ENO2 [YHR174W] or ERR3 [YMR323W] or ERR1 [YOR393W].
- 8.1531e-06 holo_prot_P0CX11 + pmet_r_0366_REV → 2-phospho-D-glyceric acid in the cytoplasm. enolase (reversible) (No1), encoded by ERR2 [YPL281C].
- 2-phospho-D-glyceric acid → pmet_r_0366 in the cytoplasm. enolase (arm), encoded by ERR2 [YPL281C] or ENO1 [YGR254W] or ENO2 [YHR174W] or ERR3 [YMR323W] or ERR1 [YOR393W].
- 1.2077e-06 holo_prot_P0CX11 + pmet_r_0366 → H2O + phosphoenolpyruvate in the cytoplasm. enolase (No1), encoded by ERR2 [YPL281C].
- 1.20773e-06 holo_prot_P00924 + pmet_r_0366 → H2O + phosphoenolpyruvate in the cytoplasm. enolase (No2), encoded by ENO1 [YGR254W].
- 3.9124e-06 holo_prot_P00925 + pmet_r_0366 → H2O + phosphoenolpyruvate in the cytoplasm. enolase (No3), encoded by ENO2 [YHR174W].
- 1.2077e-06 holo_prot_P42222 + pmet_r_0366 → H2O + phosphoenolpyruvate in the cytoplasm. enolase (No4), encoded by ERR3 [YMR323W].
- 1.2077e-06 holo_prot_P0CX10 + pmet_r_0366 → H2O + phosphoenolpyruvate in the cytoplasm. enolase (No5), encoded by ERR1 [YOR393W].
- 2-phospho-D-glyceric acid → pmet_r_0893_REV in the cytoplasm. phosphoglycerate mutase (reversible) (arm), encoded by YOR283W or GPM1 [YKL152C].
- 3.3347e-07 holo_prot_Q12040 + pmet_r_0893_REV → 3-phosphonato-D-glycerate(3-) in the cytoplasm. phosphoglycerate mutase (reversible) (No1), encoded by YOR283W.
- 3-phosphonato-D-glycerate(3-) → pmet_r_0893 in the cytoplasm. phosphoglycerate mutase (arm), encoded by YOR283W or GPM1 [YKL152C].
- 3.3347e-07 holo_prot_Q12040 + pmet_r_0893 → 2-phospho-D-glyceric acid in the cytoplasm. phosphoglycerate mutase (No1), encoded by YOR283W.
- 4.8225e-07 holo_prot_P00950 + pmet_r_0893 → 2-phospho-D-glyceric acid in the cytoplasm. phosphoglycerate mutase (No2), encoded by GPM1 [YKL152C].